(R)-pantothenate biosynthesis in Thiohalomonas denitrificans

Class: Cofactor biosynthesis. Proteins placed by automatic annotation (unreviewed entries).

Sub-pathway: (R)-pantoate from 3-methyl-2-oxobutanoate
Step 1 of 2: 3-methyl-2-oxobutanoate hydroxymethyltransferase (EC 2.1.2.11). Genes: panB (SAMN03097708_01080, A0A1G5PZV5)
  (6R)-5,10-methylene-5,6,7,8-tetrahydrofolate + 3-methyl-2-oxobutanoate + H2O = 2-dehydropantoate + (6S)-5,6,7,8-tetrahydrofolate [RHEA:11824]

Sub-pathway: beta-alanine from L-aspartate
Step 1 of 1: aspartate 1-decarboxylase (EC 4.1.1.11). Genes: panD (SAMN03097708_01082, A0A1G5Q0E3)
  L-aspartate + H(+) = beta-alanine + CO2 [RHEA:19497]

Sub-pathway: (R)-pantothenate from (R)-pantoate and beta-alanine
Step 1 of 1: pantoate--beta-alanine ligase (AMP-forming) (EC 6.3.2.1). Genes: panC (SAMN03097708_01081, A0A1G5Q1G1)
  (R)-pantoate + beta-alanine + ATP = (R)-pantothenate + AMP + diphosphate + H(+) [RHEA:10912]
